# ABC transporters - Candidatus Electronema aureum
KEGG pathway eaq02010
Organism: Candidatus Electronema aureum (Prokaryotes > Bacteria > Thermodesulfobacteriota > Electronema)
Derived from the reference map by orthology, which does not show that the pathway is active here.
Only part of this genome's gene assignments is listed here.
Class: Environmental Information Processing > Membrane transport

The ATP-binding cassette (ABC) transporters form one of the largest known protein families, and are widespread in bacteria, archaea, and eukaryotes. They couple ATP hydrolysis to active transport of a wide variety of substrates such as ions, sugars, lipids, sterols, peptides, proteins, and drugs. The structure of a prokaryotic ABC transporter usually consists of three components; typically two integral membrane proteins each having six transmembrane segments, two peripheral proteins that bind and hydrolyze ATP, and a periplasmic (or lipoprotein) substrate-binding protein. Many of the genes for the three components form operons as in fact observed in many bacterial and archaeal genomes. On the other hand, in a typical eukaryotic ABC transporter, the membrane spanning protein and the ATP-binding protein are fused, forming a multi-domain protein with the membrane-spanning domain (MSD) and the nucleotide-binding domain (NBD).

Interactions and regulation (reference wiring, genes placed by orthology)
* Key: -> activation, -| inhibition, => induced expression, =| repressed expression, --- binding, -+- dissociation, ..> indirect effect, -/- lost interaction, ... state change.
* Orthophosphate is linked to the complex of pstA + pstC + pstS/phoT (relation type not given)
* Spermidine/Putrescine is linked to the complex of potA + LDFHOB_01420 [potB] (relation type not given)
* Molybdate is linked to modA (relation type not given)
* Lipopolysaccharide is linked to the complex of lptB + LDFHOB_00485 [lptF] (relation type not given)
* Phospholipid is linked to mlaD (relation type not given)
* Zinc cation is linked to LDFHOB_05300 [znuC] (relation type not given)
* Cobalt ion is linked to the complex of LDFHOB_06995 [cbiQ] + cbiM (relation type not given)
* Nickel is linked to the complex of LDFHOB_06995 [cbiQ] + cbiM + LDFHOB_07000 [cbiK] (relation type not given)

Genes
* cbiM (LDFHOB_07010): cobalt/nickel transport system permease protein [K02007]
* LDFHOB_06995: Cobalt/nickel transport system permease protein [K02008]
* modA (LDFHOB_08700): molybdate transport system substrate-binding protein [K02020]
* pstC (LDFHOB_07445): phosphate transport system permease protein [K02037]
* pstA (LDFHOB_07440): phosphate transport system permease protein [K02038]
* pstS (LDFHOB_07455): phosphate transport system substrate-binding protein [K02040]
* phoT (LDFHOB_12295): phosphate transport system substrate-binding protein [K02040]
* mlaD (LDFHOB_10480): phospholipid/cholesterol/gamma-HCH transport system substrate-binding protein [K02067]
* lptB (LDFHOB_14220): lipopolysaccharide export system ATP-binding protein [K06861; EC 7.5.2.5]
* LDFHOB_00485: Lipopolysaccharide export system permease protein [K07091]
* ftsX (LDFHOB_05645): cell division transport system permease protein [K09811]
* LDFHOB_05300: Zinc transport system ATP-binding protein [K09817; EC 7.2.2.20]
* LDFHOB_07000: Cobalt/nickel transport protein [K10094]
* LDFHOB_01420: Spermidine/putrescine transport system permease protein [K11071]
* potA (LDFHOB_01425): spermidine/putrescine transport system ATP-binding protein [K11072; EC 7.6.2.11]
* nikD (LDFHOB_06925): microcin C transport system ATP-binding protein [K13896]
* LDFHOB_04975: ATP-binding cassette, subfamily B [K18890]
